A KEGG organism pathway
Organism: Xenorhabdus bovienii CS03 (Prokaryotes > Bacteria > Enterobacteria > Xenorhabdus)
Derived from the reference map by orthology, which does not show that the pathway is active here.

## Genes
* rppH (XBW1_4217): RNA pyrophosphohydrolase [K08311; EC 3.6.1.-]
* rne (XBW1_2497): Ribonuclease E [K08300; EC 3.1.26.12]
* rhlB (XBW1_4540): ATP-dependent RNA helicase rhlB [K03732; EC 5.6.2.7]
* eno (XBW1_3956): Enolase [K01689; EC 4.2.1.11]
* pnp (XBW1_4410): Polyribonucleotide nucleotidyltransferase [K00962; EC 2.7.7.8]
* rhlE (XBW1_3446): ATP-dependent RNA helicase rhlE [K11927; EC 5.6.2.7]
* rnr (XBW1_4453): Ribonuclease R [K12573; EC 3.1.13.1]
* deaD (XBW1_4408): Cold-shock DEAD box protein A [K05592; EC 5.6.2.7]
* recQ (XBW1_4495): ATP-dependent DNA helicase recQ [K03654; EC 5.6.2.4]
* rho (XBW1_4535): Transcription termination factor Rho [K03628]
* pfkA (XBW1_4649): 6-phosphofructokinase [K00850; EC 2.7.1.11]
* dnaK (XBW1_1071): Chaperone protein dnaK [K04043]
* groL (XBW1_1145): 60 kDa chaperonin [K04077; EC 5.6.1.7]
* hfq (XBW1_4461): Protein hfq [K03666]
* ppk (XBW1_2406): Polyphosphate kinase [K00937; EC 2.7.4.1]
* pcnB (XBW1_3986): Poly(A) polymerase [K00970; EC 2.7.7.19]

Name of this pathway: RNA degradation - Xenorhabdus bovienii CS03
KEGG pathway xbv03018
Class: Genetic Information Processing > Folding, sorting and degradation

The correct processing, quality control and turnover of cellular RNA molecules are critical to many aspects in the expression of genetic information. In eukaryotes, two major pathways of mRNA decay exist and both pathways are initiated by poly(A) shortening of the mRNA. In the 5' to 3' pathway, this is followed by decapping which then permits the 5' to 3' exonucleolytic degradation of transcripts. In the 3' to 5' pathway, the exosome, a large multisubunit complex, plays a key role. The exosome exists in archaeal cells, too. In bacteria, endoribonuclease E, a key enzyme involved in RNA decay and processing, organizes a protein complex called degradosome. RNase E or R interacts with the phosphate-dependent exoribonuclease polynucleotide phosphorylase, DEAD-box helicases, and additional factors in the RNA-degrading complex.
